TCA cycle in Aquimarina longa SW024
Subsystem of EMBL GEMs Aquimarina longa SW024, a genome-scale metabolic model of Aquimarina longa SW024. It holds 3 reactions and 4 genes.
The model file names no subsystems; reactions are grouped by the subsystem or pathway that their identifiers have in BiGG, VMH, KEGG or MetaCyc, so a group may be only a fragment of its pathway.

- ATP + Bicarbonate + Pyruvate -> ADP + H+ + Oxaloacetate + Phosphate in the cytosol. Pyruvate carboxylase (EC 6.4.1.1), encoded by WP_062059900.1.
- NAD+ + Dihydrolipoamide -> H+ + NADH + Lipoamide in the cytosol. Pyruvate dehydrogenase (dihydrolipoamide dehydrogenase) reversible (EC 1.8.1.4), encoded by WP_062055624.1 or WP_062060408.1.
- 2-Oxoglutarate + H+ + Lipoamide <-> CO2 + S Succinyldihydrolipoamide in the cytosol. Oxoglutarate dehydrogenase (lipoamide) (EC 1.2.4.2), encoded by WP_062056740.1.